# Oxidative phosphorylation - Vibrio sabulosilitoris MAO6
KEGG pathway vsb00190
Organism: Vibrio sabulosilitoris MAO6
Projected from a reference pathway through KEGG orthologs, so not all of it need apply to this organism.
Only part of this genome's gene assignments is listed here.
Class: Metabolism > Energy metabolism

[Reactions]
  Succinate + Quinone => Fumarate + Hydroquinone. Quinone + Succinate <=> Hydroquinone + Fumarate (R02164, EC 1.3.5.1). Catalysed by succinate dehydrogenase flavoprotein subunit: frdA (MAO6_04610); succinate dehydrogenase subunit C: frdC (MAO6_04590).

[Other genes on the map]
  ccoO (MAO6_19040): cytochrome c oxidase cbb3-type subunit II [K00405]
  cydA (MAO6_41260): cytochrome bd ubiquinol oxidase subunit I [K00425; EC 7.1.1.7]
  ppk1 (MAO6_28470): polyphosphate kinase [K00937; EC 2.7.4.1]
  atpA (MAO6_03760): F-type H+/Na+-transporting ATPase subunit alpha [K02111; EC 7.1.2.2, 7.2.2.1]

[Modules complete in this genome]
  Cytochrome c oxidase, cbb3-type (M00156)
